Organism: Filobasidium floriforme. Proteins placed by automatic annotation (unreviewed entries).

Member: tRNA (guanine(46)-N(7))-methyltransferase (EC 2.1.1.33). Genes: TRM8 (FFLO_00158, A0A8K0JST0)
  guanosine(46) in tRNA + S-adenosyl-L-methionine = N(7)-methylguanosine(46) in tRNA + S-adenosyl-L-homocysteine [RHEA:42708]

Pathway: N(7)-methylguanine-tRNA biosynthesis (trna modification) in Filobasidium floriforme.
